Blood group biosynthesis in Esox lucius
Subsystem of 8010 (GEMsforTrophicLevels), a genome-scale metabolic model of Esox lucius. It holds 31 reactions and 24 genes.

reaction | equation | compartment | EC | gene rule | PMID
HMR_8264 | GDP-L-fucose + type I A glycolipid => fucacgalfucgalacglcgalgluside heparan sulfate + GDP + H+ | Golgi apparatus | 2.4.1.65 | ENSELUG00000009109 or LOC114829408 or LOC105017587 or ENSELUG00000009518 | -
HMR_8268 | GDP-L-fucose + type I B glycolipid => fucgalfucgalacglcgalgluside heparan sulfate + GDP + H+ | Golgi apparatus | 2.4.1.65 | ENSELUG00000009109 or LOC114829408 or LOC105017587 or ENSELUG00000009518 | -
HMR_8271: 3-Galactosyl-N-Acetylglucosaminide 4-Alpha-L-Fucosyltransferase | GDP-L-fucose + type I H glycolipid => GDP + glycolipid + H+ | Golgi apparatus | 2.4.1.65 | ENSELUG00000009109 or LOC114829408 or LOC105017587 or ENSELUG00000009518 | -
HMR_8275 | LacCer pool + UDP-N-acetylglucosamine => H+ + lc3Cer + UDP | Golgi apparatus | 2.4.1.206 | b3gnt5a or ENSELUG00000023926 | -
HMR_8276 | lc3Cer + UDP-galactose => H+ + lc4Cer + UDP | Golgi apparatus | 2.4.1.- | b3galt8 or LOC105012104 | -
HMR_8318 | CMP-N-acetylneuraminate + lc4Cer => acngalacglcgalgluside heparan sulfate + CMP + H+ | Golgi apparatus | 2.4.99.6 | LOC105011888 or ENSELUG00000019625 | -
HMR_8319 | acngalacglcgalgluside heparan sulfate + GDP-L-fucose => GDP + H+ + IV3Neu5Ac,III4Fuc-Lc4Cer | Golgi apparatus | - | ENSELUG00000009109 or LOC114829408 or LOC105017587 or ENSELUG00000009518 | -
HMR_8277 | lc3Cer + UDP-galactose => H+ + lactoneotetraosylceramide + UDP | Golgi apparatus | 2.4.1.- | LOC105011432 or LOC114840869 or ENSELUG00000011422 or ENSELUG00000011433 or ENSELUG00000033504 | -
HMR_8278 | lactoneotetraosylceramide + UDP-N-acetylglucosamine => H+ + nLc5Cer + UDP | Golgi apparatus | 2.4.1.- | ENSELUG00000012534 or b3gnt2b | -
HMR_8279 | nLc5Cer [Golgi apparatus] + UDP-galactose [Golgi apparatus] => H+ [Golgi apparatus] + nLc6Cer [cytosol] + UDP [Golgi apparatus] | several | 2.4.1.- | LOC105011432 or LOC114840869 or ENSELUG00000011422 or ENSELUG00000011433 or ENSELUG00000033504 | -
B3GNT312g: UDP-GlcNac:Betagal Beta-1, 3-N-Acetylglucosaminyltransferase 3, Golgi Apparatus | nLc5Cer + UDP-galactose => H+ + nLc6Cer + UDP | Golgi apparatus | - | LOC105011432 or LOC114840869 or ENSELUG00000011422 or ENSELUG00000011433 or ENSELUG00000033504 | 10072769
HMR_8305 | nLc6Cer + UDP-N-acetylglucosamine => H+ + nLc7Cer + UDP | Golgi apparatus | - | ENSELUG00000012534 or b3gnt2b | -
HMR_8306 | nLc7Cer + UDP-galactose => H+ + nLc8Cer + UDP | Golgi apparatus | 2.4.1.- | LOC105011432 or LOC114840869 or ENSELUG00000011422 or ENSELUG00000011433 or ENSELUG00000033504 | -
HMR_8307 | GDP-L-fucose + nLc8Cer => fucgalacglc13galacglcgal14acglcgalgluside heparan sulfate + GDP + H+ | Golgi apparatus | 2.4.1.- | ENSELUG00000019751 or ENSELUG00000026673 or ENSELUG00000027870 or ENSELUG00000030896 or ENSELUG00000031979 or ENSELUG00000032126 | -
HMR_8308 | fucgalacglc13galacglcgal14acglcgalgluside heparan sulfate + GDP-L-fucose => fucfucgalacglc13galacglcgal14acglcgalgluside heparan sulfate + GDP + H+ | Golgi apparatus | 2.4.1.- | ENSELUG00000019751 or ENSELUG00000026673 or ENSELUG00000027870 or ENSELUG00000030896 or ENSELUG00000031979 or ENSELUG00000032126 | -
HMR_8309 | fucfucgalacglc13galacglcgal14acglcgalgluside heparan sulfate + GDP-L-fucose => fucfucfucgalacglc13galacglcgal14acglcgalgluside heparan sulfate + GDP + H+ | Golgi apparatus | 2.4.1.- | ENSELUG00000019751 or ENSELUG00000026673 or ENSELUG00000027870 or ENSELUG00000030896 or ENSELUG00000031979 or ENSELUG00000032126 | -
HMR_8332 | GDP-L-fucose + nLc6Cer => GDP + H+ + V3Fuc-nLc6Cer | Golgi apparatus | 2.4.1.- | ENSELUG00000019751 or ENSELUG00000026673 or ENSELUG00000027870 or ENSELUG00000030896 or ENSELUG00000031979 or ENSELUG00000032126 | -
HMR_8333 | GDP-L-fucose + V3Fuc-nLc6Cer => fucfuc132galacglcgal14acglcgalgluside heparan sulfate + GDP + H+ | Golgi apparatus | 2.4.1.- | ENSELUG00000019751 or ENSELUG00000026673 or ENSELUG00000027870 or ENSELUG00000030896 or ENSELUG00000031979 or ENSELUG00000032126 | -
HMR_8334 | GDP-L-fucose + nLc6Cer => GDP + H+ + III3Fuc-nLc6Cer | Golgi apparatus | 2.4.1.- | ENSELUG00000019751 or ENSELUG00000026673 or ENSELUG00000027870 or ENSELUG00000030896 or ENSELUG00000031979 or ENSELUG00000032126 | -
HMR_8322 | GDP-L-fucose + lactoneotetraosylceramide => GDP + H+ + lacto-N-fucopentaosyl-III-ceramide | Golgi apparatus | 2.4.1.- | ENSELUG00000019751 or ENSELUG00000026673 or ENSELUG00000027870 or ENSELUG00000030896 or ENSELUG00000031979 or ENSELUG00000032126 | -
HMR_8285 | acgalfuc12gal14acglcgalgluside heparan sulfate + UDP-galactose => galacgalfuc12gal14acglcgalgluside heparan sulfate + H+ + UDP | Golgi apparatus | 2.4.1.- | LOC105011432 or LOC114840869 or ENSELUG00000011422 or ENSELUG00000011433 or ENSELUG00000033504 | -
HMR_8287: HMR 8287 | GDP-L-fucose + type II H glycolipid => GDP + glycolipid + H+ | Golgi apparatus | 2.4.1.- | ENSELUG00000019751 or ENSELUG00000026673 or ENSELUG00000027870 or ENSELUG00000030896 or ENSELUG00000031979 or ENSELUG00000032126 | -
HMR_8293 | acgalfucgalacglcgal14acglcgalgluside heparan sulfate + UDP-galactose => galacgalfucgalacglcgal14acglcgalgluside heparan sulfate + H+ + UDP | Golgi apparatus | 2.4.1.- | LOC105011432 or LOC114840869 or ENSELUG00000011422 or ENSELUG00000011433 or ENSELUG00000033504 | -
HMR_8317 | G00077 [Golgi apparatus] + UDP-galactose [Golgi apparatus] => H+ [cytosol] + iso-nLc8Cer [cytosol] + UDP [Golgi apparatus] | several | 2.4.1.- | LOC105011432 or LOC114840869 or ENSELUG00000011422 or ENSELUG00000011433 or ENSELUG00000033504 | -
HMR_8326 | GDP-L-fucose + sialyl-3-paragloboside => GDP + H+ + IV3NeuAc,III3Fuc-nLc4Cer | Golgi apparatus | 2.4.1.- | ENSELUG00000019751 or ENSELUG00000026673 or ENSELUG00000027870 or ENSELUG00000030896 or ENSELUG00000031979 or ENSELUG00000032126 | -
HMR_8327 | CMP-N-acetylneuraminate + sialyl-3-paragloboside => 3,8-LD1 + CMP + H+ | Golgi apparatus | 2.4.99.- | ENSELUG00000024561 | -
HMR_8330 | GDP-L-fucose + VI2Fuc-nLc6 => fucfucgalacglcgal14acglcgalgluside heparan sulfate + GDP + H+ | Golgi apparatus | 2.4.1.- | ENSELUG00000019751 or ENSELUG00000026673 or ENSELUG00000027870 or ENSELUG00000030896 or ENSELUG00000031979 or ENSELUG00000032126 | -
HMR_8331 | fucfucgalacglcgal14acglcgalgluside heparan sulfate + GDP-L-fucose => fucfucfucgalacglcgal14acglcgalgluside heparan sulfate + GDP + H+ | Golgi apparatus | 2.4.1.- | ENSELUG00000019751 or ENSELUG00000026673 or ENSELUG00000027870 or ENSELUG00000030896 or ENSELUG00000031979 or ENSELUG00000032126 | -
B3GNT314g: UDP-GlcNac:Betagal Beta-1, 3-N-Acetylglucosaminyltransferase 3, Golgi Apparatus | G00077 + UDP-galactose => H+ + UDP + I-Antigen | Golgi apparatus | - | LOC105011432 or LOC114840869 or ENSELUG00000011422 or ENSELUG00000011433 or ENSELUG00000033504 | 10072769
FUT34g: Fucosyltransferase 3 (Galactoside 3 (4)-L-Fucosyltransferase, Lewis Blood Group Included) 1 | GDP-L-fucose + type I H glycolipid => GDP + H+ + Leb Glycolipid | Golgi apparatus | 2.4.1.65 | ENSELUG00000009109 or LOC114829408 or LOC105017587 or ENSELUG00000009518 | 12424536, 12493760, 1977660
FUT93g: Alpha- (1, 3)-Fucosyltransferase | GDP-L-fucose + type II H glycolipid => GDP + H+ + Ley Glycolipid | Golgi apparatus | 2.4.1.152 | ENSELUG00000019751 or ENSELUG00000026673 or ENSELUG00000027870 or ENSELUG00000030896 or ENSELUG00000031979 or ENSELUG00000032126 | 10386598